Chlorella Ohadii GEM (fayazsoleymani/c_ohadii_GEM): GABA shunt
Organism: Chlorella ohadii
3 reactions and 5 genes.

1. succinate semialdehyde dehydrogenase;succinate semialdehyde dehydrogenase (NAD+);succinate-semialdehyde dehydrogenase (NAD+), EC 1.2.1.24
   succinate semialdehyde + H2O + NAD+ → 2 H+ + NADH + succinate  (chloroplast)
   Genes: KAI7841059.1
   KEGG R00713

2. 3-mercaptopyruvate sulfurtransferase;3-mercaptopyruvate:cyanide sulfurtransferase, EC 2.8.1.2
   3-mercaptopyruvate + Red-Thioredoxin → hydrogen sulfide + Ox-Thioredoxin + pyruvate  (cytoplasm)
   Genes: KAI7842175.1 or KAI7841183.1
   KEGG R03106

3. inositolphosphorylceramide synthase
   L-1-phosphatidyl-inositols + CPD3DJ-82 → Inositolphosphoryl-Ceramides + DIACYLGLYCEROL  (endoplasmicReticulum)
   Genes: KAI7839456.1 or KAI7839976.1